Arginine and proline metabolism - Xanthomonas campestris pv. campestris ATCC 33913
KEGG pathway xcc00330
Organism: Xanthomonas campestris pv. campestris ATCC 33913 (Prokaryotes > Bacteria > other Gammaproteobacteria > Xanthomonas)
Genes are placed on KEGG's reference pathway by orthology. The organism may not use every step.
Class: Metabolism > Amino acid metabolism

Proline biosynthesis, glutamate => proline (module M00015, complete in this genome):
Step 1: L-Glutamate => L-Glutamyl 5-phosphate. ATP + L-Glutamate <=> ADP + L-Glutamyl 5-phosphate (R00239, EC 2.7.2.11). Catalysed by glutamate 5-kinase: proB (XCC2239).
Step 2: L-Glutamyl 5-phosphate => L-Glutamate 5-semialdehyde. L-Glutamate 5-semialdehyde + Orthophosphate + NADP+ <=> L-Glutamyl 5-phosphate + NADPH + H+ (R03313, EC 1.2.1.41). Catalysed by glutamate-5-semialdehyde dehydrogenase: proA (XCC2238).
Step 3: L-Glutamate 5-semialdehyde <=> (S)-1-Pyrroline-5-carboxylate. L-Glutamate 5-semialdehyde <=> (S)-1-Pyrroline-5-carboxylate + H2O (R03314). Non-enzymatic.
Step 4: (S)-1-Pyrroline-5-carboxylate <=> L-Proline. L-Proline + NADP+ <=> (S)-1-Pyrroline-5-carboxylate + NADPH + H+ (R01251, EC 1.5.1.2). Catalysed by pyrroline-5-carboxylate reductase: proC (XCC2757).

Proline degradation, proline => glutamate (module M00970, complete in this genome):
Step 1: L-Proline => (S)-1-Pyrroline-5-carboxylate. L-Proline + Quinone <=> (S)-1-Pyrroline-5-carboxylate + Hydroquinone (R01253, EC 1.5.5.2). Catalysed by RHH-type transcriptional regulator, proline utilization regulon repressor / proline dehydrogenase / delta 1-pyrroline-5-carboxylate dehydrogenase: putA (XCC3835).
Step 2: (S)-1-Pyrroline-5-carboxylate <=> L-Glutamate 5-semialdehyde. L-Glutamate 5-semialdehyde <=> (S)-1-Pyrroline-5-carboxylate + H2O (R03314). Non-enzymatic.
Step 3: L-Glutamate 5-semialdehyde => L-Glutamate. L-Glutamate 5-semialdehyde + NADP+ + H2O <=> L-Glutamate + NADPH + H+ (R13148, EC 1.2.1.88). Catalysed by RHH-type transcriptional regulator, proline utilization regulon repressor / proline dehydrogenase / delta 1-pyrroline-5-carboxylate dehydrogenase: putA.

Polyamine biosynthesis, arginine => agmatine => putrescine => spermidine (module M00133, partly present):
Step 1: L-Arginine => Agmatine. L-Arginine <=> Agmatine + CO2 (R00566, EC 4.1.1.19). Catalysed by arginine decarboxylase: speA (XCC3868).
Step 2: Agmatine => Putrescine. Reaction R01157. No gene is listed for this step.
Step 3: New starting compound: S-Adenosyl-L-methionine => S-Adenosylmethioninamine. S-Adenosyl-L-methionine + H+ <=> S-Adenosylmethioninamine + CO2 (R00178, EC 4.1.1.50). Catalysed by S-adenosylmethionine decarboxylase: speD (XCC0473).
Step 4: S-Adenosylmethioninamine + Putrescine => Spermidine. S-Adenosylmethioninamine + Putrescine <=> 5'-Methylthioadenosine + Spermidine (R01920, EC 2.5.1.16). Catalysed by spermidine synthase: XCC1548, speE (XCC3869).

GABA biosynthesis, eukaryotes, putrescine => GABA (module M00135, partly present):
Step 1: Putrescine => N-Acetylputrescine. Reaction R01156. No gene is listed for this step.
Step 2: N-Acetylputrescine => N4-Acetylaminobutanal. N-Acetylputrescine + H2O + Oxygen <=> N4-Acetylaminobutanal + Ammonia + Hydrogen peroxide (R04025, EC 1.4.3.4). Catalysed by monoamine oxidase: XCC3278.
Step 3: N4-Acetylaminobutanal => 4-Acetamidobutanoate. N4-Acetylaminobutanal + NAD+ + H2O <=> 4-Acetamidobutanoate + NADH + H+ (R05050, EC 1.2.1.3). Catalysed by aldehyde dehydrogenase (NAD+): badH (XCC0809).
Step 4: 4-Acetamidobutanoate => 4-Aminobutanoate. Reaction R01987. No gene is listed for this step.

Further reactions:
* gamma-L-Glutamylputrescine => gamma-Glutamyl-gamma-aminobutyraldehyde. gamma-L-Glutamylputrescine + H2O + Oxygen <=> gamma-Glutamyl-gamma-aminobutyraldehyde + Ammonia + Hydrogen peroxide (R07415, EC 1.4.3.-). Catalysed by gamma-glutamylputrescine oxidase: XCC2349.
* (S)-1-Pyrroline-5-carboxylate <=> L-Proline. L-Proline + NAD+ <=> (S)-1-Pyrroline-5-carboxylate + NADH + H+ (R01248, EC 1.5.1.2). Catalysed by pyrroline-5-carboxylate reductase: proC.
* L-Arginine => L-Ornithine. L-Arginine + H2O <=> L-Ornithine + Urea (R00551, EC 3.5.3.1). Catalysed by arginase: argI (XCC3926).
* 4-Guanidinobutanamide => 4-Guanidinobutanoate. 4-Guanidinobutanamide + H2O <=> 4-Guanidinobutanoate + Ammonia (R03180, EC 3.5.1.4). Catalysed by amidase: gatAX (XCC0924).
* N-Carbamoylputrescine => Putrescine. N-Carbamoylputrescine + H2O <=> Putrescine + CO2 + Ammonia (R01152, EC 3.5.1.53). Catalysed by N-carbamoylputrescine amidase: XCC2199.
* 4-Aminobutyraldehyde => 4-Aminobutanoate. 4-Aminobutyraldehyde + NADP+ + H2O <=> 4-Aminobutanoate + NADPH + H+ (R01986, EC 1.2.1.3). Catalysed by aldehyde dehydrogenase (NAD+): badH.
* 4-Aminobutyraldehyde => 4-Aminobutanoate. 4-Aminobutyraldehyde + NAD+ + H2O <=> 4-Aminobutanoate + NADH + H+ (R02549, EC 1.2.1.3). Catalysed by aldehyde dehydrogenase (NAD+): badH.
* Putrescine => 4-Aminobutyraldehyde. Putrescine + Pyruvate <=> 4-Aminobutyraldehyde + L-Alanine (R08714, EC 2.6.1.113). Catalysed by putrescine---pyruvate transaminase: bioA (XCC2345).
* Creatinine => N-Methylhydantoin. Creatinine + H2O <=> N-Methylhydantoin + Ammonia (R02922, EC 3.5.4.21). Catalysed by cytosine/creatinine deaminase: codA (XCC3491).
* L-Glutamate 5-semialdehyde => L-Glutamate. L-Glutamate 5-semialdehyde + NAD+ + H2O <=> L-Glutamate + NADH + H+ (R00245, EC 1.2.1.88). Catalysed by RHH-type transcriptional regulator, proline utilization regulon repressor / proline dehydrogenase / delta 1-pyrroline-5-carboxylate dehydrogenase: putA.
* (S)-1-Pyrroline-5-carboxylate => L-Glutamate. (S)-1-Pyrroline-5-carboxylate + NAD+ + 2 H2O <=> L-Glutamate + NADH + H+ (R00707, EC 1.2.1.88). Catalysed by RHH-type transcriptional regulator, proline utilization regulon repressor / proline dehydrogenase / delta 1-pyrroline-5-carboxylate dehydrogenase: putA.
* L-Proline => Hydroxyproline. L-Proline + 2-Oxoglutarate + Oxygen <=> Hydroxyproline + Succinate + CO2 (R01252, EC 1.14.11.2). Catalysed by prolyl 4-hydroxylase: XCC3429.
* L-1-Pyrroline-3-hydroxy-5-carboxylate => Hydroxyproline. Hydroxyproline + NAD+ <=> L-1-Pyrroline-3-hydroxy-5-carboxylate + NADH + H+ (R03291, EC 1.5.1.2). Catalysed by pyrroline-5-carboxylate reductase: proC.
* L-1-Pyrroline-3-hydroxy-5-carboxylate => Hydroxyproline. Hydroxyproline + NADP+ <=> L-1-Pyrroline-3-hydroxy-5-carboxylate + NADPH + H+ (R03293, EC 1.5.1.2). Catalysed by pyrroline-5-carboxylate reductase: proC.
* L-4-Hydroxyglutamate semialdehyde => L-erythro-4-Hydroxyglutamate. L-erythro-4-Hydroxyglutamate + NADH + H+ <=> L-4-Hydroxyglutamate semialdehyde + NAD+ + H2O (R05051, EC 1.2.1.88). Catalysed by RHH-type transcriptional regulator, proline utilization regulon repressor / proline dehydrogenase / delta 1-pyrroline-5-carboxylate dehydrogenase: putA.
* L-1-Pyrroline-3-hydroxy-5-carboxylate => L-erythro-4-Hydroxyglutamate. L-1-Pyrroline-3-hydroxy-5-carboxylate + NAD+ + 2 H2O <=> L-erythro-4-Hydroxyglutamate + NADH + H+ (R04444, EC 1.2.1.88). Catalysed by RHH-type transcriptional regulator, proline utilization regulon repressor / proline dehydrogenase / delta 1-pyrroline-5-carboxylate dehydrogenase: putA.
* L-1-Pyrroline-3-hydroxy-5-carboxylate => L-erythro-4-Hydroxyglutamate. L-1-Pyrroline-3-hydroxy-5-carboxylate + NADP+ + 2 H2O <=> L-erythro-4-Hydroxyglutamate + NADPH + H+ (R04445, EC 1.2.1.88). Catalysed by RHH-type transcriptional regulator, proline utilization regulon repressor / proline dehydrogenase / delta 1-pyrroline-5-carboxylate dehydrogenase: putA.
* Peptide => L-Proline. Peptide + H2O <=> L-Proline + Peptide (R00135, EC 3.4.11.5). Catalysed by proline iminopeptidase: pip (XCC0836).

Modules complete in this genome:
* Proline biosynthesis, glutamate => proline (M00015)
* Proline degradation, proline => glutamate (M00970)
